Organism: Setaria viridis
Source: MapMan bin assignment (PLAZA 5.0)

Catalytic protein (2):
LOC117859834, LOC117863681

MapMan bin: Lipid metabolism > fatty acid biosynthesis > endoplasmic reticulum-localized fatty acid elongase (FAE) system > very long chain fatty acid elongation
Identifier: 5.1.6.2
Parent bin: Lipid metabolism > fatty acid biosynthesis > endoplasmic reticulum-localized fatty acid elongase (FAE) system
Child terms with annotated genes: Lipid metabolism > fatty acid biosynthesis > endoplasmic reticulum-localized fatty acid elongase (FAE) system > very long chain fatty acid elongation > catalytic protein (CER2) (2)
